Organism: Cecembia rubra. Proteins placed by automatic annotation (unreviewed entries).

Sub-pathway: malonyl-CoA from acetyl-CoA
Step 1 of 1: biotin carboxylase (EC 6.3.4.14). Genes: CLV48_102279 (A0A2P8EAG6)
  N(6)-biotinyl-L-lysyl-[protein] + hydrogencarbonate + ATP = N(6)-carboxybiotinyl-L-lysyl-[protein] + ADP + phosphate + H(+) [RHEA:13501]
Step 1 of 1: acetyl-CoA carboxytransferase (EC 2.1.3.15). Genes: accD (CLV48_105154, A0A2P8E4L9), accA (CLV48_101589, A0A2P8EDV1)
  N(6)-carboxybiotinyl-L-lysyl-[protein] + acetyl-CoA = N(6)-biotinyl-L-lysyl-[protein] + malonyl-CoA [RHEA:54728]

Not placed at a step:
Other members. Genes: CLV48_102152 (A0A2P8EA79)

Pathway: malonyl-CoA biosynthesis (lipid metabolism) in Cecembia rubra.
